MapMan bin: Amino acid metabolism > degradation > aromatic amino acid > aromatic-amino-acid aminotransferase
Species: Aquilegia oxysepala
Database: MapMan bin assignment (PLAZA 5.0)
Identifier: 4.2.8.1
Parent bin: Amino acid metabolism > degradation > aromatic amino acid

Genes assigned to this bin (1):
- Aqoxy7G01886
